Organism: Saccharothrix syringae. Proteins placed by automatic annotation (unreviewed entries).

Sub-pathway: CDP-diacylglycerol from sn-glycerol 3-phosphate
Step 3 of 3: phosphatidate cytidylyltransferase (EC 2.7.7.41). Genes: EKG83_39620 (A0A5Q0HAA7)
  a 1,2-diacyl-sn-glycero-3-phosphate + CTP + H(+) = a CDP-1,2-diacyl-sn-glycerol + diphosphate [RHEA:16229]

Pathway: CDP-diacylglycerol biosynthesis (phospholipid metabolism) in Saccharothrix syringae.
